Dimethylallyl diphosphate biosynthesis in Mucilaginibacter gotjawali

Class: Isoprenoid biosynthesis. Proteins placed by automatic annotation (unreviewed entries).

Other members. Genes: idi_1 (MgSA37_01905, A0A0X8X149), idi_2 (MgSA37_03232, A0A0X8X3P3), FHS11_002769 (A0A839SEW8), FHS11_004888 (A0A839SKM3)
